Glycine, serine and threonine metabolism - Streptomyces bingchenggensis
KEGG pathway sbh00260
Organism: Streptomyces bingchenggensis (Prokaryotes > Bacteria > Actinomycetota > Streptomyces)
Derived from the reference map by orthology, which does not show that the pathway is active here.
Class: Metabolism > Amino acid metabolism

Serine is derived from 3-phospho-D-glycerate, an intermediate of glycolysis, and glycine is derived from serine. Threonine is an essential amino acid, which animals cannot synthesize. In bacteria and plants, threonine is derived from aspartate.

## Threonine biosynthesis, aspartate => homoserine => threonine (module M00018, complete in this genome)
Step 1: L-Aspartate => 4-Phospho-L-aspartate. ATP + L-Aspartate <=> ADP + 4-Phospho-L-aspartate (R00480, EC 2.7.2.4). Catalysed by aspartate kinase: SBI_05123.
Step 2: 4-Phospho-L-aspartate => L-Aspartate 4-semialdehyde. L-Aspartate 4-semialdehyde + Orthophosphate + NADP+ <=> 4-Phospho-L-aspartate + NADPH + H+ (R02291, EC 1.2.1.11). Catalysed by aspartate-semialdehyde dehydrogenase: SBI_05122, SBI_07086.
Step 3: L-Aspartate 4-semialdehyde <=> L-Homoserine. L-Homoserine + NAD+ <=> L-Aspartate 4-semialdehyde + NADH + H+ (R01773, EC 1.1.1.3). Catalysed by homoserine dehydrogenase: thrA (SBI_03796), SBI_04777, SBI_05077. Alternatively: L-Homoserine + NADP+ <=> L-Aspartate 4-semialdehyde + NADPH + H+ (R01775, EC 1.1.1.3). Catalysed by homoserine dehydrogenase: thrA, SBI_04777, SBI_05077.
Step 4: L-Homoserine => O-Phospho-L-homoserine. ATP + L-Homoserine <=> ADP + O-Phospho-L-homoserine (R01771, EC 2.7.1.39). Catalysed by homoserine kinase: thrB (SBI_03794).
Step 5: O-Phospho-L-homoserine => L-Threonine. O-Phospho-L-homoserine + H2O <=> L-Threonine + Orthophosphate (R01466, EC 4.2.3.1). Catalysed by threonine synthase: thrC2 (SBI_03795), thrC3 (SBI_04949), thrC4 (SBI_05074), SBI_07726.

## Ectoine biosynthesis, aspartate => ectoine (module M00033, complete in this genome)
Step 1: L-Aspartate => 4-Phospho-L-aspartate. Reaction R00480 (SBI_05123), as in step 1 of module M00018.
Step 2: 4-Phospho-L-aspartate => L-Aspartate 4-semialdehyde. Reaction R02291 (SBI_05122, SBI_07086), as in step 2 of module M00018.
Step 3: L-Aspartate 4-semialdehyde => L-2,4-Diaminobutanoate. L-Glutamate + L-Aspartate 4-semialdehyde <=> 2-Oxoglutarate + L-2,4-Diaminobutanoate (R06977, EC 2.6.1.76). Catalysed by diaminobutyrate-2-oxoglutarate transaminase: ectB (SBI_08132).
Step 4: L-2,4-Diaminobutanoate => N(gamma)-Acetyldiaminobutyrate. L-2,4-Diaminobutanoate + Acetyl-CoA <=> N(gamma)-Acetyldiaminobutyrate + CoA (R06978, EC 2.3.1.178). Catalysed by L-2,4-diaminobutyric acid acetyltransferase: ectA (SBI_08133).
Step 5: N(gamma)-Acetyldiaminobutyrate => Ectoine. N(gamma)-Acetyldiaminobutyrate <=> H2O + Ectoine (R06979, EC 4.2.1.108). Catalysed by L-ectoine synthase: ectC (SBI_08131).

## Serine biosynthesis, glycerate-3P => serine (module M00020, complete in this genome)
Step 1: 3-Phospho-D-glycerate <=> 3-Phosphonooxypyruvate. 3-Phospho-D-glycerate + NAD+ <=> 3-Phosphonooxypyruvate + NADH + H+ (R01513, EC 1.1.1.95). Catalysed by D-3-phosphoglycerate dehydrogenase / 2-oxoglutarate reductase: serA (SBI_03554), SBI_03999.
Step 2: 3-Phosphonooxypyruvate <=> O-Phospho-L-serine. O-Phospho-L-serine + 2-Oxoglutarate <=> 3-Phosphonooxypyruvate + L-Glutamate (R04173, EC 2.6.1.52). Catalysed by phosphoserine aminotransferase: serC (SBI_04890).
Step 3: O-Phospho-L-serine => L-Serine. O-Phospho-L-serine + H2O <=> L-Serine + Orthophosphate (R00582, EC 3.1.3.3). Catalysed by phosphoserine phosphatase: SBI_05339, SBI_08189.

## Glycine cleavage system (module M00621, complete in this genome)
Step 1: Glycine + Lipoylprotein <=> [Protein]-S8-aminomethyldihydrolipoyllysine + CO2 (R03425, EC 1.4.4.2). Catalysed by glycine cleavage system P protein (glycine dehydrogenase): SBI_08743.
Step 2: [Protein]-S8-aminomethyldihydrolipoyllysine + Tetrahydrofolate <=> Dihydrolipoylprotein + 5,10-Methylenetetrahydrofolate + Ammonia (R04125, EC 2.1.2.10). Catalysed by glycine cleavage system T protein (aminomethyltransferase): gcvT (SBI_03614).
Step 3: Dihydrolipoylprotein => Lipoylprotein. Dihydrolipoylprotein + NAD+ <=> Lipoylprotein + NADH + H+ (R03815, EC 1.8.1.4). Catalysed by dihydrolipoyl dehydrogenase: lpdA1 (SBI_03053), lpdA2 (SBI_07790), lpdA3 (SBI_09038).
Step 4: From the substrate of step 2: Glycine + Tetrahydrofolate => Ammonia + 5,10-Methylenetetrahydrofolate. Glycine + Tetrahydrofolate + NAD+ <=> 5,10-Methylenetetrahydrofolate + Ammonia + CO2 + NADH + H+ (R01221, EC 1.4.1.27). Catalysed by glycine cleavage system P protein (glycine dehydrogenase): SBI_08743; dihydrolipoyl dehydrogenase: lpdA1, lpdA2, lpdA3; glycine cleavage system T protein (aminomethyltransferase): gcvT; glycine cleavage system H protein: gcvH (SBI_03615).

## Cysteine biosynthesis, homocysteine + serine => cysteine (module M00338, complete in this genome)
Step 1: L-Serine + L-Homocysteine => L-Cystathionine. L-Serine + L-Homocysteine <=> L-Cystathionine + H2O (R01290, EC 4.2.1.22). Catalysed by cystathionine beta-synthase: SBI_04548.
Step 2: L-Cystathionine <=> L-Cysteine. L-Cystathionine + H2O <=> L-Cysteine + Ammonia + 2-Oxobutanoate (R01001, EC 4.4.1.1). Catalysed by cystathionine gamma-lyase: SBI_05334.

## Betaine degradation, bacteria, betaine => pyruvate (module M00975, partly present)
Step 1: Betaine => N,N-Dimethylglycine. Reaction R13016. No gene is listed for this step.
Step 2: N,N-Dimethylglycine => Sarcosine. N,N-Dimethylglycine + Tetrahydrofolate + Oxygen <=> Sarcosine + 5,10-Methylenetetrahydrofolate + Hydrogen peroxide (R01564, EC 1.5.3.10). Catalysed by dimethylglycine oxidase: SBI_00369.
Step 3: Sarcosine => Glycine. Sarcosine + H2O + Oxygen <=> Glycine + Formaldehyde + Hydrogen peroxide (R00610, EC 1.5.3.1). Catalysed by sarcosine oxidase, subunit alpha: SBI_01557; sarcosine oxidase, subunit beta: SBI_01555; sarcosine oxidase, subunit delta: SBI_01556; sarcosine oxidase, subunit gamma: SBI_01558. Alternatively: Sarcosine + Tetrahydrofolate + Oxygen <=> Glycine + 5,10-Methylenetetrahydrofolate + Hydrogen peroxide (R12967, EC 1.5.3.24). Catalysed by sarcosine oxidase, subunit alpha: SBI_01557; sarcosine oxidase, subunit beta: SBI_01555; sarcosine oxidase, subunit delta: SBI_01556; sarcosine oxidase, subunit gamma: SBI_01558.
Step 4: Glycine <=> L-Serine. 5,10-Methylenetetrahydrofolate + Glycine + H2O <=> Tetrahydrofolate + L-Serine (R00945, EC 2.1.2.1). Catalysed by glycine hydroxymethyltransferase: SBI_01554, glyA (SBI_03616), SBI_03786, glyA (SBI_04724).
Step 5: L-Serine => Pyruvate. L-Serine <=> Pyruvate + Ammonia (R00220, EC 4.3.1.17, 4.3.1.19). Catalysed by L-serine dehydratase: sdaA (SBI_03617), SBI_09899; threonine dehydratase: SBI_00883, SBI_04273.

## Further reactions
* Betaine aldehyde => Betaine. Betaine aldehyde + NAD+ + H2O <=> Betaine + NADH + 2 H+ (R02565, EC 1.2.1.8). Catalysed by betaine-aldehyde dehydrogenase: SBI_02658, SBI_03438, SBI_04746, SBI_09741, SBI_09744.
* Betaine aldehyde => Betaine. Betaine aldehyde + NADP+ + H2O <=> Betaine + NADPH + 2 H+ (R02566, EC 1.2.1.8). Catalysed by betaine-aldehyde dehydrogenase: SBI_02658, SBI_03438, SBI_04746, SBI_09741, SBI_09744.
* L-2,4-Diaminobutanoate => 1,3-Diaminopropane. L-2,4-Diaminobutanoate <=> 1,3-Diaminopropane + CO2 (R07650, EC 4.1.1.86). Catalysed by L-2,4-diaminobutyrate decarboxylase: SBI_06456, SBI_07966.
* Ectoine => 5-Hydroxyectoine. Ectoine + 2-Oxoglutarate + Oxygen <=> 5-Hydroxyectoine + Succinate + CO2 (R08050, EC 1.14.11.55). Catalysed by ectoine hydroxylase: ectD (SBI_08130).
* L-Threonine <=> Glycine. L-Threonine <=> Glycine + Acetaldehyde (R00751, EC 4.1.2.48). Catalysed by threonine aldolase: SBI_00191, SBI_02031.
* Glycine => Glyoxylate. Glycine + H2O + Oxygen <=> Glyoxylate + Ammonia + Hydrogen peroxide (R00366, EC 1.4.3.3). Catalysed by D-amino-acid oxidase: SBI_02634.
* Aminoacetone => Methylglyoxal. Aminoacetone + H2O + Oxygen <=> Methylglyoxal + Ammonia + Hydrogen peroxide (R02529, EC 1.4.3.21). Catalysed by primary-amine oxidase: tynA (SBI_01422), SBI_03047.
* Glycine => Guanidinoacetate. L-Arginine + Glycine <=> L-Ornithine + Guanidinoacetate (R00565, EC 2.1.4.1). Catalysed by glycine amidinotransferase: SBI_09248.
* Glycine <=> L-Allothreonine. L-Allothreonine <=> Glycine + Acetaldehyde (R06171, EC 4.1.2.48). Catalysed by threonine aldolase: SBI_00191, SBI_02031.
* L-Threonine => 2-Oxobutanoate. L-Threonine <=> 2-Oxobutanoate + Ammonia (R00996, EC 4.3.1.19). Catalysed by threonine dehydratase: SBI_00883, SBI_04273.
* L-Serine => L-Cysteine. L-Serine + Hydrogen sulfide <=> L-Cysteine + H2O (R00891, EC 4.2.1.22). Catalysed by cystathionine beta-synthase: SBI_04548.
* L-Serine => Phosphatidylserine. CDP-diacylglycerol + L-Serine <=> CMP + Phosphatidylserine (R01800, EC 2.7.8.8). Catalysed by CDP-diacylglycerol---serine O-phosphatidyltransferase: SBI_02841.
* L-Serine => L-Tryptophan. L-Serine + Indoleglycerol phosphate <=> L-Tryptophan + D-Glyceraldehyde 3-phosphate + H2O (R02722, EC 4.2.1.20). Catalysed by tryptophan synthase alpha chain: trpA (SBI_07942); tryptophan synthase beta chain: trpB (SBI_07941).
* D-Glycerate => 2-Phospho-D-glycerate. D-Glycerate + ATP <=> 2-Phospho-D-glycerate + ADP (R08572, EC 2.7.1.165). Catalysed by glycerate 2-kinase: SBI_01819, SBI_02842.
* 2-Phospho-D-glycerate <=> 3-Phospho-D-glycerate (R01518, EC 5.4.2.11). Catalysed by 2,3-bisphosphoglycerate-dependent phosphoglycerate mutase: gpmA (SBI_05003).

## Compounds on the reference map, across all species
CO2; Ammonia; Pyruvate; Glycine; Glyoxylate; L-Aspartate; L-Serine; L-Tryptophan; L-Cysteine; Tetrahydrofolate; 2-Oxobutanoate; Choline; 5,10-Methylenetetrahydrofolate; Hydroxypyruvate; L-Threonine; 3-Phospho-D-glycerate; Sarcosine; D-Glycerate; L-Homoserine; Creatine; 5-Aminolevulinate; L-Aspartate 4-semialdehyde; Methylglyoxal; Betaine aldehyde; Guanidinoacetate; 2-Phospho-D-glycerate; Betaine; D-Serine; 1,3-Diaminopropane; O-Phospho-L-serine; N,N-Dimethylglycine; O-Phospho-L-homoserine; [Protein]-S8-aminomethyldihydrolipoyllysine; Aminoacetone; Lipoylprotein; L-Cystathionine; Phosphatidylserine; Dihydrolipoylprotein; 4-Phospho-L-aspartate; (R)-1-Aminopropan-2-ol; 3-Phosphonooxypyruvate; L-2,4-Diaminobutanoate; L-2-Amino-3-oxobutanoic acid; L-Allothreonine; Ectoine; N(gamma)-Acetyldiaminobutyrate; 5-Hydroxyectoine; N(alpha)-Acetyl-L-2,4-diaminobutyrate

## Modules complete in this genome
* Serine biosynthesis, glycerate-3P => serine (M00020)
* Ectoine biosynthesis, aspartate => ectoine (M00033)
* Cysteine biosynthesis, homocysteine + serine => cysteine (M00338)
* Threonine biosynthesis, aspartate => homoserine => threonine (M00018)
* Glycine cleavage system (M00621)

## Related pathways
* Glycolysis / Gluconeogenesis; Citrate cycle (TCA cycle); Purine metabolism; Alanine, aspartate and glutamate metabolism; Cysteine and methionine metabolism; Valine, leucine and isoleucine biosynthesis; Lysine biosynthesis; Arginine and proline metabolism; Cyanoamino acid metabolism; D-Amino acid metabolism; Glycerophospholipid metabolism; Sphingolipid metabolism; Pyruvate metabolism; Glyoxylate and dicarboxylate metabolism; Propanoate metabolism; Methane metabolism; Porphyrin metabolism; Sulfur metabolism
